One subsystem of Gut microbiome atlas model msp_1157, a genome-scale metabolic model of unclassified RF39 Mollicutes (metagenomic species pangenome msp_1157): 3 reactions.
The model file names no subsystems; reactions are grouped by the subsystem or pathway that their identifiers have in BiGG, VMH, KEGG or MetaCyc, so a group may be only a fragment of its pathway.

- H2O + 2-Acetyl-1-alkyl-sn-glycero-3-phosphocholine → Acetate + H+ + 1-Alkyl-sn-glycero-3-phosphocholine in the cytosol. 1-Alkyl-2-acetyl-sn-glycero-3-phosphocholine acetohydrolase (EC 3.1.1.47), no gene assigned.
- NADPH + H+ + O-Alkylglycerone phosphate → NADP + 1-Alkyl-sn-glycero-3-phosphate in the cytosol. rxn06663 (EC 1.1.1.101), no gene assigned.
- Acyl-CoA + 1-Alkyl-sn-glycero-3-phosphate → CoA + 2-Acyl-1-alkyl-sn-glycero-3-phosphate in the cytosol. Acetyl-CoA:1-alkyl-sn-glycero-3-phosphate 2-O-acetyltransferase (EC 2.3.1.51), no gene assigned.

Subsystem: Ether lipid metabolism